Mismatch repair - Cutibacterium acnes TypeIA2 P.acn31
KEGG pathway pax03430
Organism: Cutibacterium acnes TypeIA2 P.acn31 (Prokaryotes > Bacteria > Actinomycetota > Cutibacterium)
Derived from the reference map by orthology, which does not show that the pathway is active here.
Class: Genetic Information Processing > Replication and repair

DNA mismatch repair (MMR) is a highly conserved biological pathway that plays a key role in maintaining genomic stability. MMR corrects DNA mismatches generated during DNA replication, thereby preventing mutations from becoming permanent in dividing cells. MMR also suppresses homologous recombination and was recently shown to play a role in DNA damage signaling. Defects in MMR are associated with genome-wide instability, predisposition to certain types of cancer including HNPCC, resistance to certain chemotherapeutic agents, and abnormalities in meiosis and sterility in mammalian systems. The Escherichia coli MMR pathway has been extensively studied and is well characterized. In E. coli, the mismatch-activated MutS-MutL-ATP complex licenses MutH to incise the nearest unmethylated GATC sequence. UvrD and an exonuclease generate a gap. This gap is filled by pol III and DNA ligase. The GATC sites are then methylated by Dam. Several human MMR proteins have been identified based on their homology to E. coli MMR proteins. These include human homologs of MutS and MutL. Although E. coli MutS and MutL proteins are homodimers, human MutS and MutL homologs are heterodimers. The role of hemimethylated dGATC sites as a signal for strand discrimination is not conserved from E. coli to human. Human MMR is presumed to be nick-directed in vivo, and is thought to discriminate daughter and template strands using a strand-specific nick.

Genes
* TIA2EST36_06515: DNA helicase II-like protein [K03657; EC 5.6.2.4]
* TIA2EST36_06540: UvrD/REP helicase [K03657; EC 5.6.2.4]
* TIA2EST36_08610: ATP-dependent DNA helicase PcrA [K03657; EC 5.6.2.4]
* TIA2EST36_02835: exodeoxyribonuclease VII large subunit [K03601; EC 3.1.11.6]
* TIA2EST36_02830: exodeoxyribonuclease VII, small subunit [K03602; EC 3.1.11.6]
* TIA2EST36_08025: single-strand binding family protein [K03111]
* TIA2EST36_10900: single-strand binding family protein [K03111]
* dnaE (TIA2EST36_05680): DNA polymerase III subunit alpha [K02337; EC 2.7.7.7]
* TIA2EST36_00010: DNA polymerase III subunit beta [K02338; EC 2.7.7.7]
* TIA2EST36_01045: DNA polymerase III subunits gamma and tau [K02343; EC 2.7.7.7]
* TIA2EST36_04435: DNA polymerase III, delta subunit [K02340; EC 2.7.7.7]
* TIA2EST36_01255: DNA polymerase III, delta' subunit [K02341; EC 2.7.7.7]
* TIA2EST36_03615: hypothetical protein [K02342; EC 2.7.7.7]
* TIA2EST36_08465: exonuclease [K02342; EC 2.7.7.7]
* TIA2EST36_07955: DNA ligase (NAD(+)) [K01972; EC 6.5.1.2]
